# Propanoate metabolism - Mycolicibacterium tokaiense
KEGG pathway mty00640
Organism: Mycolicibacterium tokaiense (Prokaryotes > Bacteria > Actinomycetota > Mycolicibacterium)
The steps and any description are KEGG's general ones. This genome's genes are matched to them by orthology.
Class: Metabolism > Carbohydrate metabolism

[Propanoyl-CoA metabolism, propanoyl-CoA => succinyl-CoA (module M00741, complete in this genome)]
1) Propanoyl-CoA => (S)-Methylmalonyl-CoA. ATP + Propanoyl-CoA + HCO3- <=> ADP + Orthophosphate + (S)-Methylmalonyl-CoA (R01859, EC 6.4.1.3). Catalysed by acetyl-CoA/propionyl-CoA/long-chain acyl-CoA carboxylase, biotin carboxylase, biotin carboxyl carrier protein: MTOK_34930; acetyl-CoA/propionyl-CoA carboxylase carboxyl transferase subunit: MTOK_56290; propionyl-CoA/long-chain acyl-CoA carboxylase carboxyl transferase subunit: MTOK_34990; acyl-CoA carboxylase epsilon subunit: MTOK_34980.
2) (S)-Methylmalonyl-CoA <=> (R)-Methylmalonyl-CoA. (R)-Methylmalonyl-CoA <=> (S)-Methylmalonyl-CoA (R02765, EC 5.1.99.1). Catalysed by methylmalonyl-CoA/ethylmalonyl-CoA epimerase: mce (MTOK_01100).
3) (R)-Methylmalonyl-CoA <=> Succinyl-CoA (R00833, EC 5.4.99.2). Catalysed by methylmalonyl-CoA mutase: mutA (MTOK_44760), MTOK_44770.

[Further reactions]
Propanoyl-CoA <=> Propenoyl-CoA. Propanoyl-CoA + Oxygen <=> Propenoyl-CoA + Hydrogen peroxide (R12356, EC 1.3.3.6). Catalysed by acyl-CoA oxidase: MTOK_58710.
Propenoyl-CoA <=> 3-Hydroxypropionyl-CoA. 3-Hydroxypropionyl-CoA <=> Propenoyl-CoA + H2O (R03045, EC 4.2.1.17). Catalysed by enoyl-CoA hydratase: echA8 (MTOK_05510), echA17 (MTOK_38900), MTOK_44580, echA14 (MTOK_60920); 3-hydroxyacyl-CoA dehydrogenase / enoyl-CoA hydratase / 3-hydroxybutyryl-CoA epimerase: MTOK_25670.
3-Oxopropanoate => Acetyl-CoA. 3-Oxopropanoate + CoA + NAD+ <=> Acetyl-CoA + CO2 + NADH + H+ (R00705, EC 1.2.1.18, 1.2.1.27). Catalysed by malonate-semialdehyde dehydrogenase (acetylating) / methylmalonate-semialdehyde dehydrogenase: mmsA_1 (MTOK_00490), mmsA_2 (MTOK_32600).
3-Oxopropanoate => Acetyl-CoA. 3-Oxopropanoate + CoA + NADP+ <=> Acetyl-CoA + CO2 + NADPH + H+ (R00706, EC 1.2.1.18). Catalysed by malonate-semialdehyde dehydrogenase (acetylating) / methylmalonate-semialdehyde dehydrogenase: mmsA_1, mmsA_2.
2-Methylcitrate => (Z)-But-2-ene-1,2,3-tricarboxylate. 2-Methylcitrate <=> (Z)-But-2-ene-1,2,3-tricarboxylate + H2O (R04424, EC 4.2.1.79). Catalysed by 2-methylcitrate dehydratase: MTOK_57600, MTOK_58360.
(Z)-But-2-ene-1,2,3-tricarboxylate <=> (2S,3R)-3-Hydroxybutane-1,2,3-tricarboxylate. (2S,3R)-3-Hydroxybutane-1,2,3-tricarboxylate <=> (Z)-But-2-ene-1,2,3-tricarboxylate + H2O (R04425, EC 4.2.1.99). Catalysed by aconitate hydratase A / 2-methylisocitrate dehydratase: acnA (MTOK_44620).
(2S,3R)-3-Hydroxybutane-1,2,3-tricarboxylate <=> Succinate. (2S,3R)-3-Hydroxybutane-1,2,3-tricarboxylate <=> Pyruvate + Succinate (R00409, EC 4.1.3.30). Catalysed by isocitrate/methylisocitrate lyase: aceA_1 (MTOK_29280), aceA_2 (MTOK_47030).
Propanoyl-CoA <=> Propionyladenylate. Propionyladenylate + CoA <=> AMP + Propanoyl-CoA (R00926, EC 6.2.1.1, 6.2.1.17). Catalysed by acetyl-CoA synthetase: MTOK_20790, MTOK_26430; propionyl-CoA synthetase: MTOK_27630.
Propionyladenylate <=> Propanoate. ATP + Propanoate <=> Diphosphate + Propionyladenylate (R01354, EC 6.2.1.1, 6.2.1.17). Catalysed by acetyl-CoA synthetase: MTOK_20790, MTOK_26430; propionyl-CoA synthetase: MTOK_27630.
Propanoate <=> Propanoyl-CoA. ATP + Propanoate + CoA <=> ADP + Orthophosphate + Propanoyl-CoA (R00920, EC 6.2.1.13). Catalysed by acetate---CoA ligase (ADP-forming): MTOK_00360, MTOK_51940.
Propanoyl phosphate <=> Propanoyl-CoA. Propanoyl-CoA + Orthophosphate <=> Propanoyl phosphate + CoA (R00921, EC 2.3.1.8). Catalysed by phosphate acetyltransferase: pta (MTOK_07430).
Thiamin diphosphate + 2-Oxobutanoate => 2-(alpha-Hydroxypropyl)thiamine diphosphate. 2-Oxobutanoate + Thiamin diphosphate <=> 2-(alpha-Hydroxypropyl)thiamine diphosphate + CO2 (R10996, EC 1.2.4.4). Catalysed by 2-oxoisovalerate dehydrogenase E1 component: MTOK_25430.
2-(alpha-Hydroxypropyl)thiamine diphosphate + Enzyme N6-(lipoyl)lysine <=> Enzyme N6-(S-propyldihydrolipoyl)lysine + Thiamin diphosphate (R10997, EC 1.2.4.4). Catalysed by 2-oxoisovalerate dehydrogenase E1 component: MTOK_25430.
Enzyme N6-(dihydrolipoyl)lysine => Enzyme N6-(lipoyl)lysine. Enzyme N6-(dihydrolipoyl)lysine + NAD+ <=> Enzyme N6-(lipoyl)lysine + NADH + H+ (R07618, EC 1.8.1.4). Catalysed by dihydrolipoyl dehydrogenase: lpdA (MTOK_29230).
Propanoate <=> Propanoyl-CoA. Acetyl-CoA + Propanoate <=> Acetate + Propanoyl-CoA (R00928, EC 2.8.3.1). Catalysed by propionate CoA-transferase: MTOK_23800.
Propanoate <=> Propanoyl phosphate. ATP + Propanoate <=> ADP + Propanoyl phosphate (R01353, EC 2.7.2.1). Catalysed by acetate kinase: ackA (MTOK_07420).
Propenoyl-CoA => Propanoyl-CoA. Propanoyl-CoA + NADP+ <=> Propenoyl-CoA + NADPH + H+ (R00919, EC 1.3.1.-). Catalysed by acrylyl-CoA reductase (NADPH): MTOK_37480.
beta-Alanine <=> 3-Oxopropanoate. beta-Alanine + 2-Oxoglutarate <=> 3-Oxopropanoate + L-Glutamate (R00908, EC 2.6.1.19). Catalysed by 4-aminobutyrate aminotransferase / (S)-3-amino-2-methylpropionate transaminase / 5-aminovalerate transaminase: gabT (MTOK_42870).
Acetyl-CoA => Malonyl-CoA. ATP + Acetyl-CoA + HCO3- <=> ADP + Orthophosphate + Malonyl-CoA (R00742, EC 6.4.1.2). Catalysed by acetyl-CoA carboxylase biotin carboxyl carrier protein: MTOK_35720; acetyl-CoA/propionyl-CoA/long-chain acyl-CoA carboxylase, biotin carboxylase, biotin carboxyl carrier protein: MTOK_34930; acetyl-CoA/propionyl-CoA carboxylase carboxyl transferase subunit: MTOK_56290.
Malonyl-CoA => Acetyl-CoA. Malonyl-CoA <=> Acetyl-CoA + CO2 (R00233, EC 4.1.1.9). Catalysed by malonyl-CoA decarboxylase: MTOK_15890.
(S)-Methylmalonate semialdehyde => Propanoyl-CoA. (S)-Methylmalonate semialdehyde + CoA + NAD+ <=> Propanoyl-CoA + CO2 + NADH + H+ (R00935, EC 1.2.1.27). Catalysed by malonate-semialdehyde dehydrogenase (acetylating) / methylmalonate-semialdehyde dehydrogenase: mmsA_1, mmsA_2.
Succinate <=> Succinyl-CoA. ATP + Succinate + CoA <=> ADP + Orthophosphate + Succinyl-CoA (R00405, EC 6.2.1.5). Catalysed by succinyl-CoA synthetase alpha subunit: sucD (MTOK_27860); succinyl-CoA synthetase beta subunit: sucC (MTOK_27850).
(S)-Lactate <=> Lactoyl-CoA. Lactoyl-CoA + Propanoate <=> (S)-Lactate + Propanoyl-CoA (R01449, EC 2.8.3.1). Catalysed by propionate CoA-transferase: MTOK_23800.

[Modules complete in this genome]
Propanoyl-CoA metabolism, propanoyl-CoA => succinyl-CoA (M00741)
